Organism: Solanum tuberosum
Source: MapMan bin assignment (PLAZA 5.0)

Component (1):
LOC102595652

Component (1):
PGSC0003DMG400030852

MapMan bin: External stimuli response > symbiont > symbiosis signalling pathway > CCaMK-IPD3 kinase complex
Identifier: 26.10.1.5
Parent bin: External stimuli response > symbiont > symbiosis signalling pathway
Child terms with annotated genes: External stimuli response > symbiont > symbiosis signalling pathway > CCaMK-IPD3 kinase complex > component CCaMK (1); External stimuli response > symbiont > symbiosis signalling pathway > CCaMK-IPD3 kinase complex > component IPD3/CYCLOPS (1)
